Organism: Trichoderma guizhouense. Proteins placed by automatic annotation (unreviewed entries).

Member: alkylglycerone-phosphate synthase (EC 2.5.1.26). Genes: A0O28_0063240 (A0A1T3CYN0)
  a long chain fatty alcohol + a 1-acylglycerone 3-phosphate = a 1-O-alkylglycerone 3-phosphate + a long-chain fatty acid + H(+) [RHEA:36171]

Pathway: ether lipid biosynthesis (glycerolipid metabolism) in Trichoderma guizhouense.
